Isopentenyl diphosphate biosynthesis via mevalonate pathway in Alectura lathami

Class: Isoprenoid biosynthesis. Proteins placed by automatic annotation (unreviewed entries).

Sub-pathway: isopentenyl diphosphate from (R)-mevalonate
Step 1 of 3: mevalonate kinase (EC 2.7.1.36). Genes: Mvk (ALELAT_R00534, A0A7L0W7A2)
  (R)-mevalonate + ATP = (R)-5-phosphomevalonate + ADP + H(+) [RHEA:17065]
